Carbohydrate-active enzymes of one genome, by CAZy family (locus or protein name [GenBank protein]).
Glycoside Hydrolases (GH) in 44 proteins; GlycosylTransferases (GT) in 58 proteins; Polysaccharide Lyases (PL) in 8 proteins; Carbohydrate Esterases (CE) in 3 proteins; Carbohydrate-Binding Modules (CBM) in 10 proteins

GH2
  IMCC3317_01120 (CsxA) [QHI34768.1]
  IMCC3317_46710 (LacZ) [QHI39266.1]
GH3
  IMCC3317_43210 (Nagz_2) [QHI38921.1]
  IMCC3317_06880 (Nagz_1) [QHI35342.1]
GH13
  IMCC3317_31650 [QHI37783.1]
  IMCC3317_31680 (NplT) [QHI37786.1]
  IMCC3317_41410 [QHI38747.1]
  IMCC3317_13900 (Glge2) [QHI36037.1]
  IMCC3317_00840 (MalS) [QHI34740.1]
GH16
  IMCC3317_46390 (PorB) [QHI39234.1]
  IMCC3317_46310 (PorA) [QHI39226.1]
GH17
  IMCC3317_42480 [QHI38848.1]
  IMCC3317_06640 [QHI35318.1]
  IMCC3317_06680 [QHI35322.1]
  IMCC3317_06650 [QHI35319.1]
  IMCC3317_06660 [QHI35320.1]
GH20
  IMCC3317_01160 [QHI34772.1]
GH23
  IMCC3317_11790 (Mltd_1) [QHI35831.1]
GH23+CBM50+CBM50
  IMCC3317_28720 (Mltd_2) [QHI37493.1]
GH25
  IMCC3317_24450 (AcM) [QHI37067.1]
GH30
  IMCC3317_06670 [QHI35321.1]
GH31
  IMCC3317_31660 [QHI37784.1]
  IMCC3317_13860 [QHI36033.1]
GH64
  IMCC3317_00940 [QHI34750.1]
GH65
  IMCC3317_31700 (MalP) [QHI37787.1]
GH73+CBM50
  IMCC3317_21390 [QHI36769.1]
GH82
  IMCC3317_46600 (Cgia_1) [QHI39255.1]
  IMCC3317_46680 (Cgia_2) [QHI39263.1]
GH92
  IMCC3317_01170 [QHI34773.1]
GH110
  IMCC3317_46560 (Glab_1) [QHI39251.1]
  IMCC3317_46720 (Glab_2) [QHI39267.1]
GH113
  IMCC3317_24230 [QHI37045.1]
  IMCC3317_29900 (fragment) [QHI37610.1]
  IMCC3317_29890 (fragment) [QHI37609.1]
GH127
  IMCC3317_46360 (Hypba1) [QHI39231.1]
GH149
  IMCC3317_06690 [QHI35323.1]
GH150
  IMCC3317_46540 (CglA) [QHI39249.1]
GH167
  IMCC3317_46400 [QHI39235.1]
  IMCC3317_46460 [QHI39241.1]
GH171
  IMCC3317_08140 [QHI35468.1]
GHnc
  IMCC3317_11030 [QHI35755.1]
GT1
  IMCC3317_22670 (CrtX) [QHI36897.1]
  IMCC3317_13160 (RebG) [QHI35968.1]
GT2
  IMCC3317_43700 (Pgli_2) [QHI38970.1]
  IMCC3317_43640 (Wbbl_3) [QHI38964.1]
  IMCC3317_25100 (Ppm1_1) [QHI37132.1]
  IMCC3317_26270 [QHI37249.1]
  IMCC3317_35120 (Ppm1_2) [QHI38126.1]
  IMCC3317_43710 (HyaD) [QHI38971.1]
  IMCC3317_24270 [QHI37049.1]
  IMCC3317_42020 (Wbbl_2) [QHI38802.1]
  IMCC3317_43680 [QHI38968.1]
  IMCC3317_24280 [QHI37050.1]
  IMCC3317_28220 (TuaG) [QHI37443.1]
  IMCC3317_36550 (Arnc_3) [QHI38265.1]
  IMCC3317_42950 (Arnc_4) [QHI38895.1]
  IMCC3317_24170 (Arnc_2) [QHI37039.1]
  IMCC3317_05720 [QHI35226.1]
  IMCC3317_05660 [QHI35220.1]
  IMCC3317_07660 [QHI35420.1]
  IMCC3317_02530 (Wbbl_1) [QHI34908.1]
  IMCC3317_17080 [QHI36346.1]
  IMCC3317_01390 (Pgli_1) [QHI34795.1]
  IMCC3317_16820 (SunS) [QHI36320.1]
  IMCC3317_20300 (IcaA) [QHI36667.1]
  IMCC3317_17090 (WfgD) [QHI36347.1]
  IMCC3317_12410 (Arnc_1) [QHI35893.1]
GT4
  IMCC3317_35070 (Kane_3) [QHI38121.1]
  IMCC3317_28330 (Kane_2) [QHI37454.1]
  IMCC3317_43670 (MfpsA) [QHI38967.1]
  IMCC3317_07670 (KanF) [QHI35421.1]
  IMCC3317_17110 (PglH) [QHI36349.1]
  IMCC3317_05680 (PglA) [QHI35222.1]
  IMCC3317_05630 (CotsA) [QHI35217.1]
  IMCC3317_06870 (BshA) [QHI35341.1]
  IMCC3317_05740 [QHI35228.1]
  IMCC3317_05700 (Kane_1) [QHI35224.1]
  IMCC3317_14110 (Glga_1) [QHI36058.1]
  IMCC3317_06420 (MshA) [QHI35296.1]
GT5
  IMCC3317_32740 (Glga_2) (fragment) [QHI37891.1]
GT9
  IMCC3317_43740 (Rfaf_2) [QHI38974.1]
  IMCC3317_28150 (Rfaf_1) [QHI37436.1]
GT19
  IMCC3317_23750 (LpxB) [QHI37004.1]
GT28
  IMCC3317_37970 (Murg_2) [QHI38405.1]
GT30
  IMCC3317_36800 (WaaA) [QHI38289.1]
GT51
  IMCC3317_27680 (MrcA) [QHI37389.1]
  IMCC3317_30360 (PbpF) [QHI37655.1]
GT119
  IMCC3317_23660 (MrdB) [QHI36995.1]
  IMCC3317_37950 (FtsW) [QHI38403.1]
GT121
  IMCC3317_28380 [QHI37459.1]
  IMCC3317_25670 [QHI37189.1]
GTnc
  IMCC3317_28390 [QHI37460.1]
  IMCC3317_24990 (Murg_1) [QHI37121.1]
  IMCC3317_40020 (PgaC) [QHI38608.1]
  IMCC3317_05690 [QHI35223.1]
  IMCC3317_17120 [QHI36350.1]
  IMCC3317_05810 [QHI35235.1]
  IMCC3317_09510 [QHI35605.1]
  IMCC3317_18060 [QHI36443.1]
PL6
  IMCC3317_07140 (CslB) [QHI35368.1]
PL7
  IMCC3317_38120 (Alya_4) [QHI38419.1]
  IMCC3317_07130 (Alya_2) [QHI35367.1]
  IMCC3317_10060 (Alya_3) [QHI35660.1]
  IMCC3317_07100 (Alya_1) [QHI35364.1]
PL17
  IMCC3317_38130 [QHI38420.1]
PLnc
  IMCC3317_28430 (Hepc_2) [QHI37464.1]
  IMCC3317_28340 (Hepc_1) [QHI37455.1]
CE4
  IMCC3317_35330 (PgdA) [QHI38147.1]
CE11
  IMCC3317_03770 (LpxC) [QHI35031.1]
CE14
  IMCC3317_10220 (Bshb1) [QHI35675.1]
CBM48+GH13
  IMCC3317_13880 (Glgb_1) [QHI36035.1]
CBM50
  IMCC3317_30740 [QHI37693.1]
  IMCC3317_04400 (Mepm_1) [QHI35094.1]
  IMCC3317_13720 [QHI36019.1]
CBM50+CBM50+CBM50
  IMCC3317_42310 [QHI38831.1]
CBM98+CBM48+GH13
  IMCC3317_31770 (TreZ) [QHI37794.1]
CBM103+GH16
  IMCC3317_06710 (BglA) [QHI35325.1]

This is Kordia antarctica IMCC3317.